MapMan bin: Chromatin organisation > post-translational histone modification > histone lysine methylation > AOD group histone demethylase activities
Species: Selaginella moellendorffii
Database: MapMan bin assignment (PLAZA 5.0)
Identifier: 12.3.3.7
Parent bin: Chromatin organisation > post-translational histone modification > histone lysine methylation
Child terms with annotated genes: Chromatin organisation > post-translational histone modification > histone lysine methylation > AOD group histone demethylase activities > lysine-specific demethylase (LDL/KDM1) (1); Chromatin organisation > post-translational histone modification > histone lysine methylation > AOD group histone demethylase activities > lysine-specific demethylase (LDL3) (1)

Chromatin organisation > post-translational histone modification > histone lysine methylation > AOD group histone demethylase activities > lysine-specific demethylase (LDL/KDM1) (1):
- SMO358G0563

Chromatin organisation > post-translational histone modification > histone lysine methylation > AOD group histone demethylase activities > lysine-specific demethylase (LDL3) (1):
SMO356G0625
